Riboflavin biosynthesis in Polynucleobacter duraquae

Class: Cofactor biosynthesis. Proteins placed by automatic annotation (unreviewed entries).

Sub-pathway: 2-hydroxy-3-oxobutyl phosphate from D-ribulose 5-phosphate
Step 1 of 1: 3,4-dihydroxy-2-butanone-4-phosphate synthase (EC 4.1.99.12). Genes: ribB (CL55_00002760, A0A0E3UZR1)
  D-ribulose 5-phosphate = (2S)-2-hydroxy-3-oxobutyl phosphate + formate + H(+) [RHEA:18457]

Sub-pathway: 5-amino-6-(D-ribitylamino)uracil from GTP
Step 2 of 4: diaminohydroxyphosphoribosylaminopyrimidine deaminase (EC 3.5.4.26); 5-amino-6-(5-phosphoribosylamino)uracil reductase (EC 1.1.1.193). Genes: CL55_00002800 (A0A0E3V0I5)
  2,5-diamino-6-hydroxy-4-(5-phosphoribosylamino)-pyrimidine + H2O + H(+) = 5-amino-6-(5-phospho-D-ribosylamino)uracil + NH4(+) [RHEA:21868]
  5-amino-6-(5-phospho-D-ribitylamino)uracil + NADP(+) = 5-amino-6-(5-phospho-D-ribosylamino)uracil + NADPH + H(+) [RHEA:17845]

Sub-pathway: riboflavin from 2-hydroxy-3-oxobutyl phosphate and 5-amino-6-(D-ribitylamino)uracil
Step 1 of 2: 6,7-dimethyl-8-ribityllumazine synthase (EC 2.5.1.78). Genes: ribH (CL55_00002750, A0A0E3V0I3)
  (2S)-2-hydroxy-3-oxobutyl phosphate + 5-amino-6-(D-ribitylamino)uracil = 6,7-dimethyl-8-(1-D-ribityl)lumazine + phosphate + 2 H2O + H(+) [RHEA:26152]
